Protoheme biosynthesis in Bacillus oleivorans

Class: Porphyrin-containing compound metabolism. Proteins placed by automatic annotation (unreviewed entries).

Member: coproporphyrinogen III oxidase (coproporphyrin-forming) (EC 1.3.3.15). Genes: SAMN05877753_104282 (A0A285CT81)
  coproporphyrinogen III + 3 O2 = coproporphyrin III + 3 H2O2 [RHEA:43436]
Member: coproporphyrin ferrochelatase (EC 4.99.1.9). Genes: cpfC (SAMN05877753_103412, A0A285CR29)
  Fe-coproporphyrin III + 2 H(+) = coproporphyrin III + Fe(2+) [RHEA:49572]
